Fatty acid activation in Sphingomonas mucosissima DSM 17494
Subsystem of EMBL GEMs Sphingomonas mucosissima DSM 17494, a genome-scale metabolic model of Sphingomonas mucosissima DSM 17494. It holds 6 reactions and 4 genes.
The model file names no subsystems; reactions are grouped by the subsystem or pathway that their identifiers have in BiGG, VMH, KEGG or MetaCyc, so a group may be only a fragment of its pathway.

reaction | equation | compartment | EC | gene rule | PMID
FACOAL160: Fatty acid  CoA ligase  hexadecanoate | ATP + Coenzyme A + Hexadecanoate (n-C16:0) -> AMP + Palmitoyl-CoA (n-C16:0CoA) + Diphosphate | cytosol | 6.2.1.3 | WP_088332286.1 or WP_088332803.1 or WP_088333504.1 or WP_088334759.1 | -
FACOAL161: Fatty acid  CoA ligase  hexadecenoate | ATP + Coenzyme A + Hexadecenoate (n-C16:1) -> AMP + Hexadecenoyl-CoA (n-C16:1CoA) + Diphosphate | cytosol | - | WP_088332286.1 or WP_088333504.1 | -
FACOAL180: Fatty acid  CoA ligase  octadecanoate | ATP + Coenzyme A + Octadecanoate (n-C18:0) -> AMP + Diphosphate + Stearoyl-CoA (n-C18:0CoA) | cytosol | 6.2.1.3 | WP_088333504.1 | -
FACOAL181: Fatty acid  CoA ligase  octadecenoate | ATP + Coenzyme A + Octadecenoate (n-C18:1) -> AMP + Octadecenoyl-CoA (n-C18:1CoA) + Diphosphate | cytosol | - | WP_088332286.1 or WP_088333504.1 | -
FACOAL200: Fatty-acid--CoA ligase | ATP + Coenzyme A + Arachidic acid -> AMP + Diphosphate + Arachidyl coenzyme A | cytosol | - | WP_088333504.1 | -
FACOAL80: Fatty-acid--CoA ligase (octanoate) | ATP + Coenzyme A + Octanoate (n-C8:0) -> AMP + Octanoyl-CoA (n-C8:0CoA) + Diphosphate | cytosol | 6.2.1.3 | WP_088333504.1 | -